Inositol phosphate metabolism in unclassified Clostridiales 1 (metagenomic species pangenome msp_1210)
Subsystem of Gut microbiome atlas model msp_1210, a genome-scale metabolic model of unclassified Clostridiales 1 (metagenomic species pangenome msp_1210). It holds 4 reactions.
The model file names no subsystems; reactions are grouped by the subsystem or pathway that their identifiers have in BiGG, VMH, KEGG or MetaCyc, so a group may be only a fragment of its pathway.

- H2O + Inositol 4-phosphate => Phosphate + H+ + L-Inositol in the cytosol. myo-Inositol 4-phosphate phosphahydrolase (EC 3.1.3.25), no gene assigned.
- H2O + 1-Phosphatidyl-myo-inositol => Inositol 1-phosphate + 1,2-Diacyl-sn-glycerol in the cytosol. 1-Phosphatidyl-D-myo-inositol inositolphosphohydrolase (EC 3.1.4.3, 4.6.1.13), no gene assigned.
- H2O + Inositol 1-phosphate => Phosphate + H+ + L-Inositol in the cytosol. myo-Inositol 1-phosphate phosphahydrolase (EC 3.1.3.25), no gene assigned.
- ATP + 1-Phosphatidyl-myo-inositol => ADP + Phosphatidylinositol 4-phosphate in the cytosol. ATP:1-Phosphatidyl-1D-myo-inositol 4-phosphotransferase (EC 2.7.1.67), no gene assigned.